A KEGG organism pathway
Organism: Thermococcus kodakarensis (Prokaryotes > Archaea > Methanobacteriota > Thermococcus)
Projected from a reference pathway through KEGG orthologs, so not all of it need apply to this organism.

[Reaction sequence 1]
1) L-Aspartate => 4-Phospho-L-aspartate. ATP + L-Aspartate <=> ADP + 4-Phospho-L-aspartate (R00480, EC 2.7.2.4). Catalysed by aspartate kinase: TK1445.
2) 4-Phospho-L-aspartate => L-Aspartate 4-semialdehyde. L-Aspartate 4-semialdehyde + Orthophosphate + NADP+ <=> 4-Phospho-L-aspartate + NADPH + H+ (R02291, EC 1.2.1.11). Catalysed by aspartate-semialdehyde dehydrogenase: TK1443.
3) L-Aspartate 4-semialdehyde <=> L-Homoserine. L-Homoserine + NAD+ <=> L-Aspartate 4-semialdehyde + NADH + H+ (R01773, EC 1.1.1.3). Catalysed by homoserine dehydrogenase: TK1627. Alternatively: L-Homoserine + NADP+ <=> L-Aspartate 4-semialdehyde + NADPH + H+ (R01775, EC 1.1.1.3). Catalysed by homoserine dehydrogenase: TK1627.
4) L-Homoserine => O-Phospho-L-homoserine. ATP + L-Homoserine <=> ADP + O-Phospho-L-homoserine (R01771, EC 2.7.1.39). Catalysed by homoserine kinase: TK1444.
5) O-Phospho-L-homoserine => L-Threonine. O-Phospho-L-homoserine + H2O <=> L-Threonine + Orthophosphate (R01466, EC 4.2.3.1). Catalysed by threonine synthase: TK1478, TK2205.

[Reaction sequence 2]
1) 3-Phospho-D-glycerate <=> 3-Phosphonooxypyruvate. 3-Phospho-D-glycerate + NAD+ <=> 3-Phosphonooxypyruvate + NADH + H+ (R01513, EC 1.1.1.95). Catalysed by D-3-phosphoglycerate dehydrogenase / 2-oxoglutarate reductase: TK0551, TK1966.
2) 3-Phosphonooxypyruvate <=> O-Phospho-L-serine. O-Phospho-L-serine + 2-Oxoglutarate <=> 3-Phosphonooxypyruvate + L-Glutamate (R04173, EC 2.6.1.52). Catalysed by phosphoserine transaminase: TK1548.
3) O-Phospho-L-serine => L-Serine. O-Phospho-L-serine + H2O <=> L-Serine + Orthophosphate (R00582, EC 3.1.3.3). Catalysed by phosphoserine phosphatase: TK0052.

[Reaction sequence 3 (genes listed for only part of it)]
1) Glycine + Lipoylprotein <=> [Protein]-S8-aminomethyldihydrolipoyllysine + CO2 (R03425, EC 1.4.4.2). Catalysed by glycine cleavage system P protein (glycine dehydrogenase) subunit 1: TK1380; glycine cleavage system P protein (glycine dehydrogenase) subunit 2: TK1379.
2) [Protein]-S8-aminomethyldihydrolipoyllysine + Tetrahydrofolate <=> Dihydrolipoylprotein + 5,10-Methylenetetrahydrofolate + Ammonia (R04125, EC 2.1.2.10). Catalysed by glycine cleavage system T protein (aminomethyltransferase): TK2035.
3) Dihydrolipoylprotein => Lipoylprotein. Reaction R03815. No gene is listed for this step.
4) From the substrate of step 2: Glycine + Tetrahydrofolate => Ammonia + 5,10-Methylenetetrahydrofolate. Glycine + Tetrahydrofolate + NAD+ <=> 5,10-Methylenetetrahydrofolate + Ammonia + CO2 + NADH + H+ (R01221, EC 1.4.1.27). Catalysed by glycine cleavage system P protein (glycine dehydrogenase) subunit 1: TK1380; glycine cleavage system P protein (glycine dehydrogenase) subunit 2: TK1379; glycine cleavage system T protein (aminomethyltransferase): TK2035; glycine cleavage system H protein: TK0150.

[Further reactions]
* Glycine <=> L-Serine. 5,10-Methylenetetrahydrofolate + Glycine + H2O <=> Tetrahydrofolate + L-Serine (R00945, EC 2.1.2.1). Catalysed by glycine hydroxymethyltransferase: TK0528.
* Glycine <=> L-2-Amino-3-oxobutanoic acid. Acetyl-CoA + Glycine <=> CoA + L-2-Amino-3-oxobutanoic acid (R00371, EC 2.3.1.29). Catalysed by glycine C-acetyltransferase: TK2217.
* L-Threonine => L-2-Amino-3-oxobutanoic acid. L-Threonine + NAD+ <=> L-2-Amino-3-oxobutanoic acid + NADH + H+ (R01465, EC 1.1.1.103). Catalysed by threonine 3-dehydrogenase: TK0916.
* L-Serine => L-Tryptophan. L-Serine + Indoleglycerol phosphate <=> L-Tryptophan + D-Glyceraldehyde 3-phosphate + H2O (R02722, EC 4.2.1.20). Catalysed by tryptophan synthase alpha chain: TK0258; tryptophan synthase beta chain: TK0257; tryptophan synthase beta chain: TK1442.
* D-Glycerate => 2-Phospho-D-glycerate. D-Glycerate + ATP <=> 2-Phospho-D-glycerate + ADP (R08572, EC 2.7.1.165). Catalysed by glycerate 2-kinase: TK1893.
* 2-Phospho-D-glycerate <=> 3-Phospho-D-glycerate (R01518, EC 5.4.2.12). Catalysed by 2,3-bisphosphoglycerate-independent phosphoglycerate mutase: TK0866.

The pathway described above: Glycine, serine and threonine metabolism - Thermococcus kodakarensis
KEGG pathway tko00260
Class: Metabolism > Amino acid metabolism

[Modules complete in this genome]
* Serine biosynthesis, glycerate-3P => serine (M00020)
* Threonine biosynthesis, aspartate => homoserine => threonine (M00018)
